Organism: Ceratitis capitata. Proteins placed by automatic annotation (unreviewed entries).

Sub-pathway: sn-glycerol 3-phosphate from glycerol
Step 1 of 1: glycerol kinase (EC 2.7.1.30). Genes: GLPK (W8AM54), CCAP1982_LOCUS12572 (A0A811UY23)
  glycerol + ATP = sn-glycerol 3-phosphate + ADP + H(+) [RHEA:21644]

Not placed at a step:
Other members. Genes: GLPK2 (W8BMS0), GLPK (W8BQV3), GLPK3 (W8C6M4), GLPK5 (W8CB84), CCAP1982_LOCUS13230 (A0A811V1N1), CCAP1982_LOCUS14927 (A0A811V6K9), CCAP1982_LOCUS21020 (A0A811VD49)

Pathway: glycerol degradation via glycerol kinase pathway (polyol metabolism) in Ceratitis capitata.
